# Protein modification > cysteine disulfide formation > mitochondrion

Organism: Zea mays
Source: MapMan bin assignment (MapMan store resource 537)

Protein modification > cysteine disulfide formation > mitochondrion > sulfhydryl oxidase (ERV1) (1):
LOC100281926

Protein modification > cysteine disulfide formation > mitochondrion > disulfide carrier protein (MIA40) (2):
LOC100285749, LOC100281449

Identifier: 18.12.3
Parent bin: Protein modification > cysteine disulfide formation
Child terms with annotated genes: Protein modification > cysteine disulfide formation > mitochondrion > sulfhydryl oxidase (ERV1) (1); Protein modification > cysteine disulfide formation > mitochondrion > disulfide carrier protein (MIA40) (2)
